XMP biosynthesis via de novo pathway in Arenicella xantha

Class: Purine metabolism. Proteins placed by automatic annotation (unreviewed entries).

Sub-pathway: XMP from IMP
Step 1 of 1: IMP dehydrogenase (EC 1.1.1.205). Genes: guaB (DFR28_104170, A0A395JK18)
  IMP + NAD(+) + H2O = XMP + NADH + H(+) [RHEA:11708]
